# Sulfur metabolism - Aeromicrobium erythreum
KEGG pathway aer00920
Organism: Aeromicrobium erythreum (Prokaryotes > Bacteria > Actinomycetota > Aeromicrobium)
Derived from the reference map by orthology, which does not show that the pathway is active here.
Class: Metabolism > Energy metabolism

Sulfur is an essential element for life and the metabolism of organic sulfur compounds plays an important role in the global sulfur cycle. Sulfur occurs in various oxidation states ranging from +6 in sulfate to -2 in sulfide (H2S). Sulfate reduction can occur in both an energy consuming assimilatory pathway and an energy producing dissimilatory pathway. The assimilatory pathway, which is found in a wide range of organisms, produces reduced sulfur compounds for the biosynthesis of S-containing amino acids and does not lead to direct excretion of sulfide. In the dissimilatory pathway, which is restricted to obligatory anaerobic bacterial and archaeal lineages, sulfate (or sulfur) is the terminal electron acceptor of the respiratory chain producing large quantities of inorganic sulfide. Both pathways start from the activation of sulfate by reaction with ATP to form adenylyl sulfate (APS). In the assimilatory pathway APS is converted to 3'-phosphoadenylyl sulfate (PAPS) and then reduced to sulfite, and sulfite is further reduced to sulfide by the assimilatory sulfite reductase. In the dissimilatory pathway APS is directly reduced to sulfite, and sulfite is further reduced to sulfide by the dissimilatory sulfite reductase. The capacity for oxidation of sulfur is quite widespread among bacteria and archaea, comprising phototrophs and chemolithoautotrophs. The SOX (sulfur-oxidation) system is a well-known sulfur oxidation pathway and is found in both photosynthetic and non-photosynthetic sulfur-oxidizing bacteria. Green sulfur bacteria and purple sulfur bacteria carry out anoxygenic photosynthesis with reduced sulfur compounds such as sulfide and elemental sulfur, as well as thiosulfate (in some species with the SOX system), as the electron donor for photoautotrophic growth. In some chemolithoautotrophic sulfur oxidizers (such as Thiobacillus denitrificans), it has been suggested that dissimilatory sulfur reduction enzymes operate in the reverse direction, forming a sulfur oxidation pathway from sulfite to APS and then to sulfate.

## Assimilatory sulfate reduction, sulfate => H2S (module M00176, partly present)
(1) Sulfate <=> Adenylyl sulfate. ATP + Sulfate <=> Diphosphate + Adenylyl sulfate (R00529, EC 2.7.7.4). Catalysed by sulfate adenylyltransferase subunit 1: AERYTH_08705; sulfate adenylyltransferase subunit 2: AERYTH_08720.
(2) Adenylyl sulfate => 3'-Phosphoadenylyl sulfate. Reaction R00509. No gene is listed for this step.
(3) 3'-Phosphoadenylyl sulfate => Sulfite. Thioredoxin + 3'-Phosphoadenylyl sulfate <=> Thioredoxin disulfide + Sulfite + Adenosine 3',5'-bisphosphate (R02021, EC 1.8.4.8). Catalysed by phosphoadenosine phosphosulfate reductase: AERYTH_08725.
(4) Sulfite <=> Hydrogen sulfide. Hydrogen sulfide + 6 Oxidized ferredoxin + 3 H2O <=> Sulfite + 6 Reduced ferredoxin + 6 H+ (R00859, EC 1.8.7.1). Catalysed by sulfite reductase (ferredoxin): AERYTH_10055.

## Further reactions
- O-Acetyl-L-serine + Hydrogen sulfide => L-Cysteine. O-Acetyl-L-serine + Hydrogen sulfide <=> L-Cysteine + Acetate (R00897, EC 2.5.1.47). Catalysed by cysteine synthase: AERYTH_03195.
- O-Succinyl-L-homoserine + Hydrogen sulfide => Succinate + L-Homocysteine. O-Succinyl-L-homoserine + Hydrogen sulfide <=> L-Homocysteine + Succinate (R01288, EC 2.5.1.48). Catalysed by cystathionine gamma-synthase: AERYTH_10145, AERYTH_11340.
- Thiosulfate => Sulfite. Thiosulfate + Cyanide ion <=> Sulfite + Thiocyanate (R01931, EC 2.8.1.1). Catalysed by thiosulfate/3-mercaptopyruvate sulfurtransferase: AERYTH_14280.
- L-Homoserine => O-Succinyl-L-homoserine. Succinyl-CoA + L-Homoserine <=> CoA + O-Succinyl-L-homoserine (R01777, EC 2.3.1.46). Catalysed by homoserine O-acetyltransferase/O-succinyltransferase: AERYTH_00270.
- Alkanesulfonate => Sulfite. Alkanesulfonate + Reduced FMN + Oxygen <=> Aldehyde + FMN + Sulfite + H2O (R07210, EC 1.14.14.5). Catalysed by FMN reductase: AERYTH_15255; alkanesulfonate monooxygenase: AERYTH_14415, AERYTH_01825.
- Dimethyl sulfone => Methanesulfonic acid. Dimethyl sulfone + 2 Reduced FMN + 2 Oxygen <=> Methanesulfonic acid + Formaldehyde + 2 FMN + 2 H2O (R10203, EC 1.14.14.35). Catalysed by dimethylsulfone monooxygenase: AERYTH_01845.
- Methanesulfonic acid => Sulfite. Methanesulfonic acid + Reduced FMN + Oxygen <=> FMN + Sulfite + H2O + Formaldehyde (R10206, EC 1.14.14.34, 1.14.14.5). Catalysed by FMN reductase: AERYTH_15255; alkanesulfonate monooxygenase: AERYTH_14415, AERYTH_01825.

## Other genes on the map
- AERYTH_03975: sulfate ABC transporter substrate-binding protein [K23163]
- AERYTH_03970: sulfate ABC transporter permease [K02046]
- AERYTH_03965: sulfate ABC transporter [K02047]
- AERYTH_03960: sulfate ABC transporter ATP-binding protein [K02045; EC 7.3.2.3]
- AERYTH_01740: glycine/betaine ABC transporter substrate-binding protein [K15551]
- AERYTH_01745: taurine ABC transporter permease [K15552]
- AERYTH_01735: hypothetical protein [K10831; EC 7.6.2.7]
- AERYTH_14420: hypothetical protein [K15553]
- AERYTH_14430: ABC transporter permease [K15554]
- AERYTH_14425: hypothetical protein [K15555; EC 7.6.2.14]
